Pyruvate fermentation to lactate in Trichuris suis

Class: Fermentation. Proteins placed by automatic annotation (unreviewed entries).

Sub-pathway: (S)-lactate from pyruvate
Step 1 of 1: L-lactate dehydrogenase (EC 1.1.1.27). Genes: M513_08871 (A0A085LZ47)
  (S)-lactate + NAD(+) = pyruvate + NADH + H(+) [RHEA:23444]
